Solute transport > carrier-mediated transport > APC superfamily > SulP family > sulfate transporter (SULTR)
Chenopodium quinoa, MapMan bin assignment (PLAZA 5.0)

Identifier: 24.2.3.1.1
Parent bin: Solute transport > carrier-mediated transport > APC superfamily > SulP family

Genes assigned to this bin (19):
AUR62011012, AUR62011011, AUR62032296, LOC110716940, LOC110687025, LOC110696497, LOC110703335, LOC110684891, LOC110716650, LOC110682797, LOC110706019, LOC110698751, AUR62021522, AUR62023028, LOC110710106, LOC110734457, LOC110696656, LOC110734456, AUR62021523
